Lipoprotein biosynthesis (signal peptide cleavage) in Levilactobacillus senmaizukei DSM 21775 = NBRC 103853

Class: Protein modification. Proteins placed by automatic annotation (unreviewed entries).

Other members. Genes: lspA (FD13_GL002084, A0A0R2DFX0)
